Riboflavin biosynthesis in Amycolatopsis echigonensis

Class: Cofactor biosynthesis. Proteins placed by automatic annotation (unreviewed entries).

Sub-pathway: 2-hydroxy-3-oxobutyl phosphate from D-ribulose 5-phosphate
Step 1 of 1: 3,4-dihydroxy-2-butanone-4-phosphate synthase (EC 4.1.99.12); GTP cyclohydrolase II (EC 3.5.4.25). Genes: ribBA (ATK30_1069, A0A2N3W8W7), ribBA (ATK30_6292, A0A2N3WND0)
  D-ribulose 5-phosphate = (2S)-2-hydroxy-3-oxobutyl phosphate + formate + H(+) [RHEA:18457]
  GTP + 4 H2O = 2,5-diamino-6-hydroxy-4-(5-phosphoribosylamino)-pyrimidine + formate + 2 phosphate + 3 H(+) [RHEA:23704]

Sub-pathway: 5-amino-6-(D-ribitylamino)uracil from GTP
Step 1 of 4: GTP cyclohydrolase II (EC 3.5.4.25). Genes: ribA (ATK30_8825, A0A2N3WVD7)
  GTP + 4 H2O = 2,5-diamino-6-hydroxy-4-(5-phosphoribosylamino)-pyrimidine + formate + 2 phosphate + 3 H(+) [RHEA:23704]
Step 2 of 4: diaminohydroxyphosphoribosylaminopyrimidine deaminase (EC 3.5.4.26); 5-amino-6-(5-phosphoribosylamino)uracil reductase (EC 1.1.1.193). Genes: ATK30_1009 (A0A2N3W8Q6)
  2,5-diamino-6-hydroxy-4-(5-phosphoribosylamino)-pyrimidine + H2O + H(+) = 5-amino-6-(5-phospho-D-ribosylamino)uracil + NH4(+) [RHEA:21868]
  5-amino-6-(5-phospho-D-ribitylamino)uracil + NADP(+) = 5-amino-6-(5-phospho-D-ribosylamino)uracil + NADPH + H(+) [RHEA:17845]

Sub-pathway: riboflavin from 2-hydroxy-3-oxobutyl phosphate and 5-amino-6-(D-ribitylamino)uracil
Step 1 of 2: 6,7-dimethyl-8-ribityllumazine synthase (EC 2.5.1.78). Genes: ribH (ATK30_1068, A0A2N3W8W3)
  (2S)-2-hydroxy-3-oxobutyl phosphate + 5-amino-6-(D-ribitylamino)uracil = 6,7-dimethyl-8-(1-D-ribityl)lumazine + phosphate + 2 H2O + H(+) [RHEA:26152]

Not placed at a step:
Other members. Genes: ATK30_6699 (A0A2N3WPH2)
